O-Antigen nucleotide sugar biosynthesis - Gimesia alba
KEGG pathway gaz00541
Organism: Gimesia alba (Prokaryotes > Bacteria > Planctomycetota > Gimesia)
The steps and any description are KEGG's general ones. This genome's genes are matched to them by orthology.
Only part of this genome's gene assignments is listed here.
Class: Metabolism > Glycan biosynthesis and metabolism

[dTDP-L-Rha biosynthesis, Glc-1P => dTDP-L-Rha (module M00793, complete in this genome)]
1) D-Glucose 1-phosphate => dTDP-glucose. dTTP + D-Glucose 1-phosphate <=> Diphosphate + dTDP-glucose (R02328, EC 2.7.7.24). Catalysed by glucose-1-phosphate thymidylyltransferase: rmlA2 (Pan241w_31420).
2) dTDP-glucose => dTDP-4-oxo-6-deoxy-D-glucose. dTDP-glucose <=> dTDP-4-oxo-6-deoxy-D-glucose + H2O (R06513, EC 4.2.1.46). Catalysed by dTDP-glucose 4,6-dehydratase: rfbB_2 (Pan241w_25350).
3) dTDP-4-oxo-6-deoxy-D-glucose <=> dTDP-4-dehydro-beta-L-rhamnose (R06514, EC 5.1.3.13). Catalysed by dTDP-4-dehydrorhamnose 3,5-epimerase: rmlC (Pan241w_36500).
4) dTDP-4-dehydro-beta-L-rhamnose => dTDP-L-rhamnose. Reaction R02777.

[ADP-LDmanHep biosynthesis, sedoheptulose-7P => ADP-LDmanHep (module M00064, partly present)]
1) Sedoheptulose 7-phosphate <=> D-glycero-beta-D-manno-Heptose 7-phosphate (R05645, EC 5.3.1.28). Catalysed by D-sedoheptulose 7-phosphate isomerase: gmhA (Pan241w_10870).
2) D-glycero-beta-D-manno-Heptose 7-phosphate => D-glycero-beta-D-manno-Heptose 1,7-bisphosphate. ATP + D-glycero-beta-D-manno-Heptose 7-phosphate <=> ADP + D-glycero-beta-D-manno-Heptose 1,7-bisphosphate (R05646, EC 2.7.1.167). Catalysed by D-beta-D-heptose 7-phosphate kinase / D-beta-D-heptose 1-phosphate adenosyltransferase: hldE (Pan241w_07150).
3) D-glycero-beta-D-manno-Heptose 1,7-bisphosphate => D-glycero-beta-D-manno-Heptose 1-phosphate. D-glycero-beta-D-manno-Heptose 1,7-bisphosphate + H2O <=> D-glycero-beta-D-manno-Heptose 1-phosphate + Orthophosphate (R05647, EC 3.1.3.82). Catalysed by D-glycero-D-manno-heptose 1,7-bisphosphate phosphatase: gmhB (Pan241w_10860).
4) D-glycero-beta-D-manno-Heptose 1-phosphate => ADP-D-glycero-beta-D-manno-heptose. ATP + D-glycero-beta-D-manno-Heptose 1-phosphate <=> Diphosphate + ADP-D-glycero-beta-D-manno-heptose (R05644, EC 2.7.7.70). Catalysed by D-beta-D-heptose 7-phosphate kinase / D-beta-D-heptose 1-phosphate adenosyltransferase: hldE.
5) ADP-D-glycero-beta-D-manno-heptose => ADP-L-glycero-beta-D-manno-heptose. Reaction R05176.

[CMP-KDO biosynthesis, ribulose-5P => CMP-KDO (module M00063, partly present)]
1) D-Ribulose 5-phosphate <=> D-Arabinose 5-phosphate. D-Arabinose 5-phosphate <=> D-Ribulose 5-phosphate (R01530, EC 5.3.1.13). Catalysed by arabinose-5-phosphate isomerase: kdsD (Pan241w_01760).
2) D-Arabinose 5-phosphate => 3-Deoxy-D-manno-octulosonate 8-phosphate. 3-Deoxy-D-manno-octulosonate 8-phosphate + Orthophosphate <=> Phosphoenolpyruvate + D-Arabinose 5-phosphate + H2O (R03254, EC 2.5.1.55). Catalysed by 2-dehydro-3-deoxyphosphooctonate aldolase (KDO 8-P synthase): kdsA (Pan241w_48650).
3) 3-Deoxy-D-manno-octulosonate 8-phosphate => 3-Deoxy-D-manno-octulosonate. Reaction R03350.
4) 3-Deoxy-D-manno-octulosonate => CMP-3-deoxy-D-manno-octulosonate. CTP + 3-Deoxy-D-manno-octulosonate <=> Diphosphate + CMP-3-deoxy-D-manno-octulosonate (R03351, EC 2.7.7.38). Catalysed by 3-deoxy-manno-octulosonate cytidylyltransferase (CMP-KDO synthetase): kpsU (Pan241w_33800).

[UDP-GalNAcA biosynthesis, UDP-GlcNAc => UDP-GalNAcA (module M01036, partly present)]
1) UDP-N-acetyl-alpha-D-glucosamine => UDP-N-acetyl-2-amino-2-deoxy-D-glucuronate. UDP-N-acetyl-alpha-D-glucosamine + 2 NAD+ + H2O <=> UDP-N-acetyl-2-amino-2-deoxy-D-glucuronate + 2 NADH + 2 H+ (R00421, EC 1.1.1.136). Catalysed by UDP-N-acetyl-D-glucosamine dehydrogenase: wbpA (Pan241w_06960).
2) UDP-N-acetyl-2-amino-2-deoxy-D-glucuronate <=> UDP-N-acetyl-D-galactosaminuronic acid (R08706, EC 5.1.3.45). Catalysed by UDP-N-acetylglucosamine/UDP-N-acetyl-alpha-D-glucosaminouronate 4-epimerase: Pan241w_43360.
3) From the substrate of step 1: UDP-N-acetyl-alpha-D-glucosamine <=> UDP-N-acetyl-D-galactosamine (R00418, EC 5.1.3.7). Catalysed by UDP-N-acetylglucosamine/UDP-N-acetyl-alpha-D-glucosaminouronate 4-epimerase: Pan241w_43360.
4) UDP-N-acetyl-D-galactosamine => UDP-N-acetyl-D-galactosaminuronic acid. Reaction R06894.

[GDP-DDmanHep biosynthesis, sedoheptulose-7P => GDP-DDmanHep (module M01028, partly present)]
1) Sedoheptulose 7-phosphate <=> D-glycero-alpha-D-manno-Heptose 7-phosphate (R09769, EC 5.3.1.28). Catalysed by D-sedoheptulose 7-phosphate isomerase: gmhA.
2) D-glycero-alpha-D-manno-Heptose 7-phosphate => D-glycero-alpha-D-manno-Heptose 1,7-bisphosphate. Reaction R09770.
3) D-glycero-alpha-D-manno-Heptose 1,7-bisphosphate => D-glycero-alpha-D-manno-Heptose 1-phosphate. D-glycero-alpha-D-manno-Heptose 1,7-bisphosphate + H2O <=> D-glycero-alpha-D-manno-Heptose 1-phosphate + Orthophosphate (R09771, EC 3.1.3.83). Catalysed by D-glycero-D-manno-heptose 1,7-bisphosphate phosphatase: gmhB.
4) D-glycero-alpha-D-manno-Heptose 1-phosphate => GDP-D-glycero-alpha-D-manno-heptose. Reaction R09772.

[Further reactions]
* UDP-glucose => UDP-glucuronate. UDP-glucose + H2O + 2 NAD+ <=> UDP-glucuronate + 2 NADH + 2 H+ (R00286, EC 1.1.1.22). Catalysed by UDPglucose 6-dehydrogenase: tuaD (Pan241w_25340).
* UDP-N-acetyl-2-amino-2-deoxy-D-glucuronate => UDP-2-acetamido-2-deoxy-alpha-D-ribo-hex-3-uluronate. UDP-N-acetyl-2-amino-2-deoxy-D-glucuronate + NAD+ <=> UDP-2-acetamido-2-deoxy-alpha-D-ribo-hex-3-uluronate + NADH + H+ (R10140, EC 1.1.1.335). Catalysed by UDP-N-acetyl-2-amino-2-deoxyglucuronate dehydrogenase: afr_1 (Pan241w_05910).
* GDP-mannose => GDP-4-dehydro-6-deoxy-D-mannose. GDP-mannose <=> GDP-4-dehydro-6-deoxy-D-mannose + H2O (R00888, EC 4.2.1.47). Catalysed by GDPmannose 4,6-dehydratase: gmd (Pan241w_31210).
* 2,4-Diacetamido-2,4,6-trideoxy-D-mannopyranose => N,N'-Diacetyllegionaminate. 2,4-Diacetamido-2,4,6-trideoxy-D-mannopyranose + Phosphoenolpyruvate + H2O <=> N,N'-Diacetyllegionaminate + Orthophosphate (R10304, EC 2.5.1.101). Catalysed by N,N'-diacetyllegionaminate synthase: legI (Pan241w_18990).
* D-Mannose 1-phosphate <=> GDP-mannose. GTP + D-Mannose 1-phosphate <=> Diphosphate + GDP-mannose (R00885, EC 2.7.7.13). Catalysed by mannose-1-phosphate guanylyltransferase: manC (Pan241w_34580).

[Modules complete in this genome]
* dTDP-L-Rha biosynthesis, Glc-1P => dTDP-L-Rha (M00793)
